AGORA2 Yokenella regensburgei ATCC 43003: Aminosugar metabolism
Organism: Yokenella regensburgei ATCC 43003
15 reactions and 16 genes.

reaction | equation | compartment | EC | gene rule | PMID
N-Acetylneuraminate lyase | N-acetylneuraminate → N-acetyl-D-mannosamine + Pyruvate | cytosol | 4.1.3.3 | g.23117.CDS.1661 or g.23117.CDS.1661 | -
N-Acetyl-D-Mannosamine Kinase | N-acetyl-D-mannosamine + ATP → N-acetyl-D-mannosamine 6-phosphate(2-) + ADP + H+ | cytosol | 2.7.1.60 | g.23117.CDS.1604 | -
N-acetylmannosamine 6-phosphate epimerase | N-acetyl-D-mannosamine 6-phosphate(2-) ⇌ N-acetyl-D-glucosamine 6-phosphate(2-) | cytosol | 5.1.3.9 | g.23117.CDS.1238 | -
Phosphoacetylglucosamine Mutase | N-acetyl-D-glucosamine 6-phosphate(2-) ⇌ N-Acetyl-D-glucosamine 1-phosphate | cytosol | 5.4.2.3 | g.23117.CDS.574 | -
UDP-N-Acetylglucosamine Diphosphorylase | N-Acetyl-D-glucosamine 1-phosphate + H+ + UTP → Diphosphate + UDP-N-acetyl-alpha-D-glucosamine(2-) | cytosol | 2.7.7.23 | 1002368.3.1274_5_4.peg | -
UDP-N-acetylglucosamine 2-epimerase | UDP-N-acetyl-alpha-D-glucosamine(2-) ⇌ UDP-N-acetyl-D-mannosamine | cytosol | 5.1.3.14 | g.23117.CDS.149 | -
UDP-N-acetyl-D-glucosamine 2-epimerase (Hydrolysis) | H2O + UDP-N-acetyl-alpha-D-glucosamine(2-) ⇌ N-acetyl-D-mannosamine + H+ + UDP | cytosol | 3.2.1.183, 5.1.3.14, 5.1.3.7 | g.23117.CDS.149 | -
UDP-N-Acetylglucosamine 4-Epimerase | UDP-N-acetyl-alpha-D-glucosamine(2-) ⇌ UDP-N-acetyl-D-galactosamine(2-) | cytosol | 5.1.3.7 | g.23117.CDS.2182 or (g.23117.CDS.2182 or g.23117.CDS.3120) | -
UDP-N-acetylglucosamine acyltransferase | (R)-3-Hydroxytetradecanoyl-[acyl-carrier protein] + UDP-N-acetyl-alpha-D-glucosamine(2-) ⇌ acyl carrier protein + UDP-3-O-(3-hydroxytetradecanoyl)-N-acetylglucosamine | cytosol | 2.3.1.129 | g.23117.CDS.64 | -
UDP-N-acetylglucosamine 1-carboxyvinyltransferase (EC 2.5.1.7) | Phosphoenolpyruvate + UDP-N-acetyl-alpha-D-glucosamine(2-) ⇌ phosphate + UDP-N-acetyl-3-O-(1-carboxyvinyl)-D-glucosamine | cytosol | 2.5.1.7 | g.23117.CDS.1532 | -
N-Acetylglucosamine-6-Phosphate Deacetylase | N-acetyl-D-glucosamine 6-phosphate(2-) + H2O → Acetate + D-Glucosamine 6-phosphate | cytosol | 3.5.1.25 | g.23117.CDS.1774 or g.23117.CDS.2458 | -
Glucosamine-6-Phosphate Deaminase | D-Glucosamine 6-phosphate + H2O → D-Fructose 6-phosphate + Ammonium | cytosol | 3.5.99.6 | g.23117.CDS.2346 | -
Glutamine-Fructose-6-Phosphate Transaminase | D-Fructose 6-phosphate + L-glutamine → D-Glucosamine 6-phosphate + L-glutamate | cytosol | 2.6.1.16 | 1002368.3.1273.peg | -
Hexosaminidase | N,N-diacetylchitobiose + H2O ⇌ 2 N-acetyl-D-glucosamine | cytosol | 3.2.1.52 | g.23117.CDS.401 | -
CDPglucose 4,6-hydro-lyase | CDPglucose → CDP-4-dehydro-6-deoxy-D-glucose + H2O | cytosol | 4.2.1.45 | g.23117.CDS.2925 | -

Genes: g.23117.CDS.574, g.23117.CDS.1661, g.23117.CDS.1774, g.23117.CDS.2458, g.23117.CDS.401, g.23117.CDS.1238, g.23117.CDS.1604, g.23117.CDS.2925, g.23117.CDS.2346, 1002368.3.1273.peg, g.23117.CDS.149, g.23117.CDS.2182, g.23117.CDS.3120, g.23117.CDS.64, g.23117.CDS.1532, 1002368.3.1274_5_4.peg